Organism: Trifolium pratense
Source: MapMan bin assignment (PLAZA 5.0)

Monoacylglycerol (7):
TPR.G34014, TPR.G33073, TPR.G15172, TPR.G32406, TPR.G27960, TPR.G9722, TPR.G32469

Subgroup 2 (19):
TPR.G32105, TPR.G4442, TPR.G38335, TPR.G30706, TPR.G28884, TPR.G15991, TPR.G33549, TPR.G28867, TPR.G27509, TPR.G2103, TPR.G16003, TPR.G3754, TPR.G32719, TPR.G26840, TPR.G3257, TPR.G36279, TPR.G31411, TPR.G25636, TPR.G32081

MapMan bin: Lipid metabolism > lipid degradation > triacylglycerol lipase activities
Identifier: 5.7.1
Parent bin: Lipid metabolism > lipid degradation
Child terms with annotated genes: Lipid metabolism > lipid degradation > triacylglycerol lipase activities > monoacylglycerol lipase (7); Lipid metabolism > lipid degradation > triacylglycerol lipase activities > diacyl-/triacylglycerol lipase activities (19)
